# Protein biosynthesis > organelle machinery > translation initiation > initiation factor (IF-1)

Organism: Musa acuminata
Source: MapMan bin assignment (PLAZA 5.0)

Genes assigned to this bin (2):
- Ma06_g20130
- mito1_g00050

Identifier: 17.7.3.2
Parent bin: Protein biosynthesis > organelle machinery > translation initiation
